Pathway: Polyketide sugar unit biosynthesis - Pseudohalocynthiibacter aestuariivivens
KEGG pathway paed00523
Organism: Pseudohalocynthiibacter aestuariivivens (Prokaryotes > Bacteria > Alphaproteobacteria > Pseudohalocynthiibacter)
The steps and any description are KEGG's general ones. This genome's genes are matched to them by orthology.
Class: Metabolism > Metabolism of terpenoids and polyketides

[dTDP-L-Rha biosynthesis, Glc-1P => dTDP-L-Rha (module M00793, complete in this genome)]
1. D-Glucose 1-phosphate => dTDP-glucose. dTTP + D-Glucose 1-phosphate <=> Diphosphate + dTDP-glucose (R02328, EC 2.7.7.24). Catalysed by glucose-1-phosphate thymidylyltransferase: rfbA (G5B38_06650).
2. dTDP-glucose => dTDP-4-oxo-6-deoxy-D-glucose. dTDP-glucose <=> dTDP-4-oxo-6-deoxy-D-glucose + H2O (R06513, EC 4.2.1.46). Catalysed by dTDP-glucose 4,6-dehydratase: rfbB (G5B38_06640).
3. dTDP-4-oxo-6-deoxy-D-glucose <=> dTDP-4-dehydro-beta-L-rhamnose (R06514, EC 5.1.3.13). Catalysed by dTDP-4-dehydrorhamnose 3,5-epimerase: rfbC (G5B38_06635), G5B38_06825.
4. dTDP-4-dehydro-beta-L-rhamnose => dTDP-L-rhamnose. dTDP-L-rhamnose + NADP+ <=> dTDP-4-dehydro-beta-L-rhamnose + NADPH + H+ (R02777, EC 1.1.1.133). Catalysed by dTDP-4-dehydrorhamnose reductase: rfbD (G5B38_06645).

[Modules complete in this genome]
* dTDP-L-Rha biosynthesis, Glc-1P => dTDP-L-Rha (M00793)
